# Cell cycle organisation > organellar DNA replication > single-stranded DNA (ssDNA) maintenance > ssDNA-binding protein (OSB)

Organism: Brassica oleracea
Source: MapMan bin assignment (PLAZA 5.0)

Genes assigned to this bin (4):
BolC7t45570H, BolC8t47405H, BolC7t43306H, BolC5t31754H

Identifier: 13.5.5.2
Parent bin: Cell cycle organisation > organellar DNA replication > single-stranded DNA (ssDNA) maintenance
